Organism: Chlamydomonas reinhardtii
Source: MapMan bin assignment (MapMan 3, JGI v5.5)

Genes assigned to this bin (1):
- Cre-1.g2716955

MapMan bin: protein > synthesis > ribosomal protein > prokaryotic > chloroplast > 30S subunit > S4
Identifier: 29.2.1.1.1.1.4
Parent bin: protein > synthesis > ribosomal protein > prokaryotic > chloroplast > 30S subunit
